Organism: Martelella mediterranea. Proteins placed by automatic annotation (unreviewed entries).

Sub-pathway: IMP from hypoxanthine
Step 1 of 1: hypoxanthine phosphoribosyltransferase (EC 2.4.2.8). Genes: EDC90_1001247 (A0A4R3NY51)
  IMP + diphosphate = hypoxanthine + 5-phospho-alpha-D-ribose 1-diphosphate [RHEA:17973]
  GMP + diphosphate = guanine + 5-phospho-alpha-D-ribose 1-diphosphate [RHEA:25424]

Pathway: IMP biosynthesis via salvage pathway (purine metabolism) in Martelella mediterranea.
